Glycolysis in Chlorella sorokiniana

Class: Carbohydrate degradation. Proteins placed by automatic annotation (unreviewed entries).

Sub-pathway: D-glyceraldehyde 3-phosphate and glycerone phosphate from D-glucose
Step 1 of 4: hexokinase (EC 2.7.1.1). Genes: C2E21_1399 (A0A2P6U0Q3)
  a D-hexose + ATP = a D-hexose 6-phosphate + ADP + H(+) [RHEA:22740]
  D-fructose + ATP = D-fructose 6-phosphate + ADP + H(+) [RHEA:16125]
Step 2 of 4: glucose-6-phosphate isomerase (EC 5.3.1.9). Genes: pgi (C2E21_9531, A0A2P6TB57), pgi (C2E21_3061, A0A2P6TWM7)
  alpha-D-glucose 6-phosphate = beta-D-fructose 6-phosphate [RHEA:11816]
Step 3 of 4: diphosphate--fructose-6-phosphate 1-phosphotransferase (EC 2.7.1.90). Genes: PFP-BETA (C2E21_4758, A0A2P6TR37), PFP-BETA (C2E21_4762, A0A2P6TRR0)
  beta-D-fructose 6-phosphate + diphosphate = beta-D-fructose 1,6-bisphosphate + phosphate + H(+) [RHEA:13613]
Step 3 of 4: 6-phosphofructokinase (EC 2.7.1.11). Genes: C2E21_5239 (A0A2P6TPT3), C2E21_0152 (A0A2P6U5H6)
  beta-D-fructose 6-phosphate + ATP = beta-D-fructose 1,6-bisphosphate + ADP + H(+) [RHEA:16109]
Step 4 of 4: fructose-bisphosphate aldolase (EC 4.1.2.13). Genes: C2E21_8763 (A0A2P6TDD0), C2E21_6769 (A0A2P6TK10), C2E21_2565 (A0A2P6TYN3), C2E21_0633 (A0A2P6U3W6)
  beta-D-fructose 1,6-bisphosphate = D-glyceraldehyde 3-phosphate + dihydroxyacetone phosphate [RHEA:14729]

Sub-pathway: pyruvate from D-glyceraldehyde 3-phosphate
Step 3 of 5: phosphoglycerate mutase (2,3-diphosphoglycerate-dependent) (EC 5.4.2.11); phosphoglycerate mutase (2,3-diphosphoglycerate-independent) (EC 5.4.2.12). Genes: C2E21_7652 (A0A2P6THB6), C2E21_7632 (A0A2P6THI2)
  (2R)-2-phosphoglycerate = (2R)-3-phosphoglycerate [RHEA:15901]
Step 5 of 5: pyruvate kinase (EC 2.7.1.40). Genes: C2E21_7368 (A0A2P6TI93), C2E21_5117 (A0A2P6TQ58), C2E21_4556 (A0A2P6TQP5), C2E21_3527 (A0A2P6TUE6), C2E21_3535 (A0A2P6TUN1), C2E21_1911 (A0A2P6U0N3)
  pyruvate + ATP = phosphoenolpyruvate + ADP + H(+) [RHEA:18157]

Not placed at a step:
Other members. Genes: C2E21_4232 (A0A2P6TT82), C2E21_3111 (A0A2P6TWF0), C2E21_0074 (A0A2P6U5D5)
